EMBL GEMs Oceanobacillus iheyensis HTE831: Glycerolipid metabolism
Organism: Oceanobacillus iheyensis HTE831
3 reactions and 6 genes.
The model file names no subsystems; reactions are grouped by the subsystem or pathway that their identifiers have in BiGG, VMH, KEGG or MetaCyc, so a group may be only a fragment of its pathway.

- D-Glyceraldehyde + H+ + NADPH -> Glycerol + NADP+ in the cytosol. Alcohol dehydrogenase  glycerol  NADP (EC 1.1.1.72), encoded by WP_011064852.1 or WP_011066248.1.
- ATP + Dihydroxyacetone -> ADP + Dihydroxyacetone phosphate + H+ in the cytosol. Dihydroxyacetone kinase (EC 2.7.1.29), encoded by WP_011066830.1 or WP_011066867.1.
- D-Glyceraldehyde + H2O + NAD+ -> (R)-Glycerate + 2 H+ + NADH in the cytosol. D-Glyceraldehyde dehydrogenase (EC 1.2.1.3), encoded by WP_011064891.1 or WP_011066927.1.